Organism: Neoasaia chiangmaiensis. Proteins placed by automatic annotation (unreviewed entries).

Sub-pathway: L-homocysteine from O-succinyl-L-homoserine
Step 1 of 1. Genes: metZ (A0U93_05025, A0A1U9KU02)
  O-succinyl-L-homoserine + hydrogen sulfide = L-homocysteine + succinate [RHEA:27826]

Sub-pathway: L-homoserine from L-aspartate
Step 1 of 3: aspartate kinase (EC 2.7.2.4). Genes: A0U93_02680 (A0A1U9KML2)
  L-aspartate + ATP = 4-phospho-L-aspartate + ADP [RHEA:23776]
Step 2 of 3: aspartate-semialdehyde dehydrogenase (EC 1.2.1.11). Genes: asd (A0U93_06845, A0A1U9KPK5)
  L-aspartate 4-semialdehyde + phosphate + NADP(+) = 4-phospho-L-aspartate + NADPH + H(+) [RHEA:24284]

Sub-pathway: L-methionine from L-homocysteine (MetH route)
Step 1 of 1: methionine synthase (EC 2.1.1.13). Genes: A0U93_05585 (A0A1U9KNX3)
  (6S)-5-methyl-5,6,7,8-tetrahydrofolate + L-homocysteine = (6S)-5,6,7,8-tetrahydrofolate + L-methionine [RHEA:11172]

Sub-pathway: O-acetyl-L-homoserine from L-homoserine
Step 1 of 1: homoserine O-acetyltransferase (EC 2.3.1.31). Genes: metX (A0U93_05740, A0A1U9KU19)
  L-homoserine + acetyl-CoA = O-acetyl-L-homoserine + CoA [RHEA:13701]

Not placed at a step:
Other members. Genes: A0U93_09885 (A0A1U9KR50)

Pathway: L-methionine biosynthesis via de novo pathway (amino-acid biosynthesis) in Neoasaia chiangmaiensis.
